Organism: Aeromonas sobria. Proteins placed by automatic annotation (unreviewed entries).

Sub-pathway: (R)-lactate from methylglyoxal
Step 1 of 2: lactoylglutathione lyase (EC 4.4.1.5). Genes: gloA (CJP16_14105, A0A2N3IVD9)
  (R)-S-lactoylglutathione = methylglyoxal + glutathione [RHEA:19069]
Step 2 of 2: hydroxyacylglutathione hydrolase (EC 3.1.2.6). Genes: gloB (CJP16_07335, A0A2N3J331)
  an S-(2-hydroxyacyl)glutathione + H2O = a 2-hydroxy carboxylate + glutathione + H(+) [RHEA:21864]

Pathway: methylglyoxal degradation (secondary metabolite metabolism) in Aeromonas sobria.
